A KEGG organism pathway
Organism: Thermodesulfobium acidiphilum (Prokaryotes > Bacteria > Thermodesulfobiota > Thermodesulfobium)
The steps and any description are KEGG's general ones. This genome's genes are matched to them by orthology.
Only part of this genome's gene assignments is listed here.

Reactions:
* trans-3-Chloro-2-propene-1-ol => trans-3-Chloroallyl aldehyde. trans-3-Chloro-2-propene-1-ol + NAD+ <=> trans-3-Chloroallyl aldehyde + NADH + H+ (R05233, EC 1.1.1.1). Catalysed by alcohol dehydrogenase, propanol-preferring: TDSAC_0991.
* cis-3-Chloro-2-propene-1-ol => cis-3-Chloroallyl aldehyde. cis-3-Chloro-2-propene-1-ol + NAD+ <=> cis-3-Chloroallyl aldehyde + NADH + H+ (R05234, EC 1.1.1.1). Catalysed by alcohol dehydrogenase, propanol-preferring: TDSAC_0991.
* Acetylene => Ethylene. Acetylene + Reduced ferredoxin + 2 H+ + ATP + H2O <=> Ethylene + Oxidized ferredoxin + ADP + Orthophosphate (R05496, EC 1.18.6.1). Catalysed by nitrogenase iron protein NifH: TDSAC_1033.

This pathway is Chloroalkane and chloroalkene degradation - Thermodesulfobium acidiphilum.
KEGG pathway taci00625
Class: Metabolism > Xenobiotics biodegradation and metabolism
